Menaquinone biosynthesis in Chryseobacterium piscium

Class: Quinol/quinone metabolism. Proteins placed by automatic annotation (unreviewed entries).

Sub-pathway: menaquinol from 1,4-dihydroxy-2-naphthoate
Step 1 of 2: 1,4-dihydroxy-2-naphthoate polyprenyltransferase (EC 2.5.1.74). Genes: menA (DRF62_17635, A0A3D9BCA3)
  an all-trans-polyprenyl diphosphate + 1,4-dihydroxy-2-naphthoate + H(+) = a 2-demethylmenaquinol + CO2 + diphosphate [RHEA:26478]
Step 2 of 2: demethylmenaquinone methyltransferase (EC 2.1.1.163). Genes: menG (DRF62_06175, A0A3D9BPV6)
  a 2-demethylmenaquinol + S-adenosyl-L-methionine = a menaquinol + S-adenosyl-L-homocysteine + H(+) [RHEA:42640]

Not placed at a step:
Member: 2-succinyl-5-enolpyruvyl-6-hydroxy-3-cyclohexene-1-carboxylic-acid synthase (EC 2.2.1.9). Genes: menD (DRF62_08920, A0A3D9BMC4)
  isochorismate + 2-oxoglutarate + H(+) = 5-enolpyruvoyl-6-hydroxy-2-succinyl-cyclohex-3-ene-1-carboxylate + CO2 [RHEA:25593]
Member: 1,4-dihydroxy-2-naphthoyl-CoA synthase (EC 4.1.3.36). Genes: menB (DRF62_17615, A0A3D9BCW4)
  2-succinylbenzoyl-CoA + H(+) = 1,4-dihydroxy-2-naphthoyl-CoA + H2O [RHEA:26562]
